MapMan bin: RNA biosynthesis > RNA polymerase II-dependent transcription > transcription initiation > SNAP snRNA transcription factor complex > component SNAPC3/SRD2
Species: Chenopodium quinoa
Database: MapMan bin assignment (PLAZA 5.0)
Identifier: 15.3.3.7.2
Parent bin: RNA biosynthesis > RNA polymerase II-dependent transcription > transcription initiation > SNAP snRNA transcription factor complex

Genes assigned to this bin (2):
- LOC110714068 (snRNA-activating protein complex subunit-like)
- AUR62028851
